RNA polymerase - Polaromonas vacuolata
KEGG pathway pvac03020
Organism: Polaromonas vacuolata (Prokaryotes > Bacteria > Betaproteobacteria > Polaromonas)
Genes are placed on KEGG's reference pathway by orthology. The organism may not use every step.
Class: Genetic Information Processing > Transcription

## Genes
- rpoB (HC248_03335): DNA-directed RNA polymerase subunit beta [K03043; EC 2.7.7.6]
- rpoC (HC248_03334): DNA-directed RNA polymerase subunit beta' [K03046; EC 2.7.7.6]
- rpoA (HC248_03188): DNA-directed RNA polymerase subunit alpha [K03040; EC 2.7.7.6]
- rpoZ (HC248_00666): DNA-directed RNA polymerase subunit omega [K03060; EC 2.7.7.6]
